Organism: Papio anubis. Proteins placed by automatic annotation (unreviewed entries).

Other members. Genes: ENSPANG00000021492.3 (A0A096MKL1), ENSPANG00000017004.3 (A0A096NJ91)

Pathway: protein neddylation (protein modification) in Papio anubis.
